beta-Alanine metabolism in Burkholderia phenoliruptrix BR3459a
Subsystem of Path2Models BMID000000142767, a genome-scale metabolic model of Burkholderia phenoliruptrix BR3459a. It holds 11 reactions and 16 genes.
The model assigns no subsystems; reactions are grouped by the KEGG pathway of their KEGG reaction, so a group may be only a fragment of its pathway. Arrows are two-way because the pipeline did not curate directions.

1. 5,6-Dihydrouracil amidohydrolase (MNXR1580_i), EC 3.5.2.2
   H2O + 5,6-dihydrouracil ⇌ H(+) + N-carbamoyl-beta-alaninate  (intracellular)
   Genes: BUPH_02959

2. 4-aminobutanal:NAD+ 1-oxidoreductase (MNXR337_i), EC 1.2.1.-, 1.2.1.19, 1.2.1.3
   H2O + 4-ammoniobutanal + NAD(+) ⇌ 2 H(+) + NADH(2-) + 4-aminobutanoate  (intracellular)
   Genes: BUPH_00975 or BUPH_01593 or BUPH_03901 or BUPH_05064 or BUPH_05335

3. 3-Oxopropanoate:NAD+ oxidoreductase (decarboxylating, CoA-acetylating) (MNXR3607_i), EC 1.2.1.-, 1.2.1.18, 1.2.1.27
   CoA + 3-oxopropanoate + NAD(+) ⇌ NADH(2-) + CO(2) + acetyl-CoA(4-)  (intracellular)
   Genes: BUPH_00397 or BUPH_03860 or BUPH_05743

4. 3-Oxopropanoate:NADP+ oxidoreductase (decarboxylating, CoA-acetylating) (MNXR5704_i), EC 1.2.1.-, 1.2.1.18
   CO(2) + acetyl-CoA(4-) + NADPH ⇌ CoA + 3-oxopropanoate + NADP(+)  (intracellular)
   Genes: BUPH_00397 or BUPH_03860 or BUPH_05743

5. L-Alanine:3-oxopropanoate aminotransferase (MNXR738_i), EC 2.6.1.18
   3-oxopropanoate + L-alanine zwitterion ⇌ beta-alanine zwitterion + pyruvate  (intracellular)
   Genes: BUPH_00860 or BUPH_00733

6. beta-alanine:2-oxoglutarate aminotransferase (MNXR32735_i), EC 2.6.1.19, 2.6.1.55
   3-oxopropanoate + L-glutamate ⇌ beta-alanine zwitterion + 2-oxoglutarate  (intracellular)
   Genes: BUPH_00733 or BUPH_00860

7. (R)-Pantoate:beta-alanine ligase (AMP-forming) (MNXR4088_i), EC 6.3.2.1
   H(+) + diphosphate(3-) + AMP + (R)-pantothenate ⇌ beta-alanine zwitterion + ATP + (R)-pantoate  (intracellular)
   Genes: BUPH_05415

8. L-aspartate 1-carboxy-lyase (beta-alanine-forming) (MNXR855_i), EC 4.1.1.11, 4.1.1.15
   H(+) + L-aspartate(1-) ⇌ CO(2) + beta-alanine zwitterion  (intracellular)
   Genes: BUPH_05416

9. 3-aminopropanal:NAD+ oxidoreductase (MNXR938_i), EC 1.2.1.-, 1.2.1.19, 1.2.1.3, 1.2.1.5, 1.2.1.8
   H2O + 3-ammoniopropanal + NAD(+) ⇌ 2 H(+) + NADH(2-) + beta-alanine zwitterion  (intracellular)
   Genes: BUPH_00975 or BUPH_01593 or BUPH_03901 or BUPH_05064 or BUPH_05335

10. S-adenosylmethioninamine:spermidine 3-aminopropyltransferase (MNXR4895_i), EC 2.5.1.16, 2.5.1.22
   H(+) + 5'-S-methyl-5'-thioadenosine + spermine(4+) ⇌ spermidine(3+) + S-adenosylmethioninaminium  (intracellular)
   Genes: BUPH_03564

11. 3-Hydroxypropionyl-CoA hydro-lyase (MNXR4458_i), EC 4.2.1.116, 4.2.1.17
   H2O + acryloyl-CoA(4-) ⇌ 3-hydroxypropanoyl-CoA(4-)  (intracellular)
   Genes: BUPH_04110 or BUPH_06219

Genes: BUPH_02959, BUPH_00975, BUPH_01593, BUPH_03901, BUPH_05064, BUPH_05335, BUPH_03564, BUPH_04110, BUPH_06219, BUPH_00397, BUPH_03860, BUPH_05743, BUPH_00860, BUPH_00733, BUPH_05415, BUPH_05416